Organism: Pseudomonas aeruginosa
Category: Metabolite Pathway / Metabolic
Propagated by homology from PW002033

Summary
The biosynthesis of purine nucleotides is a complex process that begins with a phosphoribosyl pyrophosphate. This compound interacts with water and L-glutamine through a amidophosphoribosyl transferase resulting in a pyrophosphate, L-glutamic acid and a 5-phosphoribosylamine. The latter compound proceeds to interact with a glycine through an ATP driven phosphoribosylamine-glycine ligase resulting in the addition of glycine to the compound. This reaction releases an ADP, a phosphate, a hydrogen ion and a N1-(5-phospho-β-D-ribosyl)glycinamide. The latter compound interacts with formic acid, through an ATP driven phosphoribosylglycinamide formyltransferase 2 resulting in a phosphate, an ADP, a hydrogen ion and a 5-phosphoribosyl-N-formylglycinamide. The latter compound interacts with L-glutamine, and water through an ATP-driven phosphoribosylformylglycinamide synthetase resulting in a release of a phosphate, an ADP, a hydrogen ion, a L-glutamic acid and a 2-(formamido)-N1-(5-phospho-D-ribosyl)acetamidine. The latter compound interacts with an ATP driven phosphoribosylformylglycinamide cyclo-ligase resulting in a release of ADP, a phosphate, a hydrogen ion and a 5-aminoimidazole ribonucleotide. The latter compound interacts with a hydrogen carbonate through an ATP driven N5-carboxyaminoimidazole ribonucleotide synthetase resulting in a release of a phosphate, an ADP, a hydrogen ion and a N5-carboxyaminoimidazole ribonucleotide.The latter compound then interacts with a N5-carboxyaminoimidazole ribonucleotide mutase resulting in a 5-amino-1-(5-phospho-D-ribosyl)imidazole-4-carboxylate. This compound interacts with an L-aspartic acid through an ATP driven phosphoribosylaminoimidazole-succinocarboxamide synthase resulting in a phosphate, an ADP, a hydrogen ion and a SAICAR. SAICAR interacts with an adenylosuccinate lyase resulting in a fumaric acid and an AICAR. AICAR interacts with a formyltetrahydrofolate through a AICAR transformylase / IMP cyclohydrolase resulting in a release of a tetrahydropterol mono-l-glutamate and a FAICAR. The latter compound, FAICAR, interacts in a reversible reaction through a AICAR transformylase / IMP cyclohydrolase resulting in a release of water and Inosinic acid. Inosinic acid can be metabolized to produce dGTP and dATP three different methods each. dGTP: Inosinic acid, water and NAD are processed by IMP dehydrogenase resulting in a release of NADH, a hydrogen ion and Xanthylic acid. Xanthylic acid interacts with L-glutamine, and water through an ATP driven GMP synthetase resulting in pyrophosphate, AMP, L-glutamic acid, a hydrogen ion and Guanosine monophosphate. The latter compound is the phosphorylated by reacting with an ATP driven guanylate kinase resulting in a release of ADP and a Gaunosine diphosphate. Guanosine diphosphate can be metabolized in three different ways: 1.-Guanosine diphosphate is phosphorylated by an ATP-driven nucleoside diphosphate kinase resulting in an ADP and a Guanosine triphosphate. This compound interacts with a reduced flavodoxin protein through a ribonucleoside-triphosphate reductase resulting in a oxidized flavodoxin a water moleculer and a dGTP 2.-Guanosine diphosphate interacts with a reduced NrdH glutaredoxin-like proteins through a ribonucleoside-diphosphate reductase 2 resulting in the release of an oxidized NrdH glutaredoxin-like protein, a water molecule and a dGDP. The dGDP is then phosphorylated by interacting with an ATP-driven nucleoside diphosphate kinase resulting in an ADP and dGTP. 3.-Guanosine diphosphate interacts with a reduced thioredoxin ribonucleoside diphosphate reductase 1 resulting in a release of a water molecule, an oxidized thioredoxin and a dGDP. The dGDP is then phosphorylated by interacting with an ATP-driven nucleoside diphosphate kinase resulting in an ADP and dGTP. dATP: Inosinic acid interacts with L-aspartic acid through an GTP driven adenylosuccinate synthase results in the release of GDP, a hydrogen ion, a phosphate and N(6)-(1,2-dicarboxyethyl)AMP. The latter compound is then cleaved by a adenylosuccinate lyase resulting in a fumaric acid and an Adenosine monophosphate. This compound is then phosphorylated by an adenylate kinase resulting in the release of ATP and an adenosine diphosphate. Adenosine diphosphate can be metabolized in three different ways: 1.-Adenosine diphosphate is involved in a reversible reaction by interacting with a hydrogen ion and a phosphate through a ATP synthase / thiamin triphosphate synthase resulting in a hydrogen ion, a water molecule and an Adenosine triphosphate. The adenosine triphosphate interacts with a reduced flavodoxin through a ribonucleoside-triphosphate reductase resulting in an oxidized flavodoxin, a water molecule and a dATP 2.- Adenosine diphosphate interacts with an reduced thioredoxin through a ribonucleoside diphosphate reductase 1 resulting in a release of a water molecule, a oxidized thioredoxin and a dADP. The dADP is then phosphorylated by a nucleoside diphosphate kinase resulting in the release of ADP and a dATP 3.- Adenosine diphosphate interacts with an reduced NrdH glutaredoxin-like protein through a ribonucleoside diphosphate reductase 2 resulting in a release of a water molecule, a oxidized glutaredoxin-like protein and a dADP. The dADP is then phosphorylated by a nucleoside diphosphate kinase resulting in the release of ADP and a dATP

Steps
1. Guanosine diphosphate + Adenosine triphosphate => Adenosine diphosphate + Guanosine triphosphate; catalyst: nucleoside diphosphate kinase (ndk); EC 2.7.4.6
2. Adenosine monophosphate => Adenosine diphosphate + Adenosine triphosphate; catalyst: Adenylate kinase (adk); EC 2.7.4.3
3. Adenosine diphosphate + 4 Hydrogen Ion + Phosphate <=> Water + 4 Hydrogen Ion + Adenosine triphosphate; catalyst: ATP synthase / thiamin triphosphate synthase (atpG, atpA, atpH, atpF, atpE, atpC, atpB, atpD); EC 3.6.3.14
4. a reduced flavodoxin + Guanosine triphosphate => an oxidized flavodoxin + dGTP + Water; catalyst: ribonucleoside-triphosphate reductase; EC 1.17.4.2
5. Guanosine diphosphate + a reduced NrdH glutaredoxin-like protein => Water + an oxidized NrdH glutaredoxin-like protein + dGDP; catalyst: ribonucleoside-diphosphate reductase 2; EC 1.17.4.1
6. dGDP + Adenosine triphosphate => Adenosine diphosphate + dGTP; catalyst: nucleoside diphosphate kinase (ndk)
7. a reduced flavodoxin + Adenosine triphosphate => an oxidized flavodoxin + Water + dATP; catalyst: ribonucleoside-triphosphate reductase
8. Water + L-Glutamine + Phosphoribosyl pyrophosphate => L-Glutamic acid + 5-Phosphoribosylamine + Pyrophosphate; catalyst: amidophosphoribosyl transferase; EC 2.4.2.14
9. 5-Phosphoribosylamine + Glycine + Adenosine triphosphate => Adenosine diphosphate + Hydrogen Ion + N1-(5-phospho-β-D-ribosyl)glycinamide + Phosphate; EC 6.3.4.13
10. N1-(5-phospho-β-D-ribosyl)glycinamide + Formic acid + Adenosine triphosphate => Adenosine diphosphate + Hydrogen Ion + Phosphate + 5'-Phosphoribosyl-N-formylglycinamide; catalyst: Formate-dependent phosphoribosylglycinamide formyltransferase (purT); EC 2.1.2.-
11. Water + L-Glutamine + 5'-Phosphoribosyl-N-formylglycinamide + Adenosine triphosphate => 2-(Formamido)-N1-(5-phospho-D-ribosyl)acetamidine + Adenosine diphosphate + L-Glutamic acid + Hydrogen Ion + Phosphate; EC 6.3.5.3
12. 2-(Formamido)-N1-(5-phospho-D-ribosyl)acetamidine + Adenosine triphosphate => Adenosine diphosphate + Hydrogen Ion + 5-Aminoimidazole ribonucleotide + Phosphate; catalyst: phosphoribosylformylglycinamide cyclo-ligase (purM); EC 6.3.3.1
13. Hydrogen carbonate + 5-Aminoimidazole ribonucleotide + Adenosine triphosphate => Adenosine diphosphate + Hydrogen Ion + 5-Phosphoribosyl-5-carboxyaminoimidazole + Phosphate; catalyst: N5-carboxyaminoimidazole ribonucleotide synthetase (purT)
14. 5-Phosphoribosyl-5-carboxyaminoimidazole => 5-amino-1-(5-phospho-D-ribosyl)imidazole-4-carboxylate; catalyst: N5-carboxyaminoimidazole ribonucleotide mutase
15. L-Aspartic acid + 5-amino-1-(5-phospho-D-ribosyl)imidazole-4-carboxylate + Adenosine triphosphate => Adenosine diphosphate + Hydrogen Ion + SAICAR + Phosphate; catalyst: phosphoribosylaminoimidazole-succinocarboxamide synthase (purC); EC 6.3.2.6
16. SAICAR => AICAR + Fumaric acid; catalyst: adenylosuccinate lyase; EC 4.3.2.2
17. AICAR + 10-Formyltetrahydrofolate => tetrahydropteroyl mono-L-glutamate + FAICAR; catalyst: Bifunctional purine biosynthesis protein PurH (purH); EC 2.1.2.3
18. FAICAR <=> Water + Inosinic acid; catalyst: Bifunctional purine biosynthesis protein PurH (purH); EC 2.1.2.3
19. L-Aspartic acid + Inosinic acid + Guanosine triphosphate => Guanosine diphosphate + 2 Hydrogen Ion + N(6)-(1,2-dicarboxyethyl)AMP + Phosphate; catalyst: adenylosuccinate synthase (purA)
20. N(6)-(1,2-dicarboxyethyl)AMP => Fumaric acid + Adenosine monophosphate; catalyst: adenylosuccinate lyase
21. Water + NAD + Inosinic acid => NADH + Hydrogen Ion + Xanthylic acid; catalyst: IMP dehydrogenase; EC 1.1.1.205
22. Water + Xanthylic acid + L-Glutamine + Adenosine triphosphate => L-Glutamic acid + 2 Hydrogen Ion + Adenosine monophosphate + Guanosine monophosphate + Pyrophosphate; catalyst: GMP synthetase (guaA); EC 6.3.5.2
23. Guanosine monophosphate + Adenosine triphosphate => Adenosine diphosphate + Guanosine diphosphate; catalyst: guanylate kinase; EC 2.7.4.8
24. Guanosine diphosphate + reduced thioredoxin => oxidized thioredoxin + Water + dGDP; catalyst: ribonucleoside diphosphate reductase 1; EC 1.17.4.2
25. Cobalamin + Adenosine triphosphate => Triphosphate + Adenosylcobalamin
26. Coenzyme A + Itaconic acid + Adenosine triphosphate => Adenosine diphosphate + Itaconyl-CoA + Phosphate; catalyst: Succinyl-CoA ligase
27. Adenosine diphosphate + a reduced NrdH glutaredoxin-like protein => Water + dADP + an oxidized NrdH glutaredoxin-like protein; catalyst: ribonucleoside-diphosphate reductase 2
28. dADP + Adenosine triphosphate => Adenosine diphosphate + dATP; catalyst: nucleoside diphosphate kinase (ndk); EC 2.7.4.6
29. Adenosine diphosphate + reduced thioredoxin <=> Water + oxidized thioredoxin + dADP; catalyst: ribonucleoside diphosphate reductase 1

Linked pathways
PRPP Biosynthesis (SMP0000926) via Phosphoribosyl pyrophosphate; Folate Biosynthesis (SMP0000925) via Guanosine triphosphate

Proteins
Adenylosuccinate synthetase (purA, B7V201); ATP synthase gamma chain (atpG, A6VF33); ATP synthase subunit beta (atpD, A6VF32); ATP synthase subunit alpha (atpA, A6VF34); Formate-dependent phosphoribosylglycinamide formyltransferase (purT, B7UYK0); Phosphoribosylaminoimidazole-succinocarboxamide synthase (purC, A6V9K1); Phosphoribosylformylglycinamidine cyclo-ligase (purM, B7UXY9); ATP synthase subunit b (atpF, Q02DF0); ATP synthase subunit a (atpB, A6VF38); Nucleoside diphosphate kinase (ndk, A6V0V6); ATP synthase subunit c (atpE, A6VF37); Adenylate kinase (adk, A6V1A1); GMP synthase [glutamine-hydrolyzing] (guaA, B7UXJ9); Bifunctional purine biosynthesis protein PurH (purH, Q02FG6); ATP synthase epsilon chain (atpC, A6VF31); ATP synthase subunit delta (atpH, A6VF35)

Metabolites
10-Formyltetrahydrofolate; 2-(Formamido)-N1-(5-phospho-D-ribosyl)acetamidine; 5'-Phosphoribosyl-N-formylglycinamide; 5-Aminoimidazole ribonucleotide; 5-Phosphoribosyl-5-carboxyaminoimidazole; 5-Phosphoribosylamine; 5-amino-1-(5-phospho-D-ribosyl)imidazole-4-carboxylate; AICAR; Adenosine diphosphate; Adenosine monophosphate; Adenosine triphosphate; Adenosylcobalamin; Cobalamin; Coenzyme A; FAICAR; Formic acid; Fumaric acid; Glycine; Guanosine diphosphate; Guanosine monophosphate; Guanosine triphosphate; Hydrogen Ion; Hydrogen carbonate; Inosinic acid; Itaconic acid; Itaconyl-CoA; L-Aspartic acid; L-Glutamic acid; L-Glutamine; N(6)-(1,2-dicarboxyethyl)AMP; N1-(5-phospho-β-D-ribosyl)glycinamide; NAD; NADH; Phosphate; Phosphoribosyl pyrophosphate; Pyrophosphate; SAICAR; Triphosphate; Water; Xanthylic acid; a reduced NrdH glutaredoxin-like protein; a reduced flavodoxin; an oxidized NrdH glutaredoxin-like protein; an oxidized flavodoxin; dADP; dATP; dGDP; dGTP; oxidized thioredoxin; reduced thioredoxin; tetrahydropteroyl mono-L-glutamate

References
PMID 10984043, PMID 7704274, PMID 17038190

Pathway: Purine Nucleotides De Novo Biosynthesis 2 (SMP0122223, PW123531)